# Porphyrin metabolism - Herbaspirillum seropedicae SmR1
KEGG pathway hse00860
Organism: Herbaspirillum seropedicae SmR1 (Prokaryotes > Bacteria > Betaproteobacteria > Herbaspirillum)
Genes are placed on KEGG's reference pathway by orthology. The organism may not use every step.
Class: Metabolism > Metabolism of cofactors and vitamins

Heme biosynthesis, plants and bacteria, glutamate => heme (module M00121, complete in this genome)
1. L-Glutamate => L-Glutamyl-tRNA(Glu). tRNA(Glu) + L-Glutamate + ATP <=> L-Glutamyl-tRNA(Glu) + Diphosphate + AMP (R05578, EC 6.1.1.17). Catalysed by glutamyl-tRNA synthetase: gltX (Hsero_3081).
2. L-Glutamyl-tRNA(Glu) => (S)-4-Amino-5-oxopentanoate. L-Glutamyl-tRNA(Glu) + NADPH + H+ <=> (S)-4-Amino-5-oxopentanoate + tRNA(Glu) + NADP+ (R04109, EC 1.2.1.70). Catalysed by glutamyl-tRNA reductase: hemA (Hsero_4274).
3. (S)-4-Amino-5-oxopentanoate => 5-Aminolevulinate. 5-Aminolevulinate <=> (S)-4-Amino-5-oxopentanoate (R02272, EC 5.4.3.8). Catalysed by glutamate-1-semialdehyde 2,1-aminomutase: hemL (Hsero_3844).
4. 5-Aminolevulinate => Porphobilinogen. 2 5-Aminolevulinate <=> Porphobilinogen + 2 H2O (R00036, EC 4.2.1.24). Catalysed by porphobilinogen synthase: hemB (Hsero_0151).
5. Porphobilinogen => Hydroxymethylbilane. 4 Porphobilinogen + H2O <=> Hydroxymethylbilane + 4 Ammonia (R00084, EC 2.5.1.61). Catalysed by hydroxymethylbilane synthase: hemC (Hsero_2924).
6. Hydroxymethylbilane => Uroporphyrinogen III. Hydroxymethylbilane <=> Uroporphyrinogen III + H2O (R03165, EC 4.2.1.75). Catalysed by uroporphyrinogen-III synthase: hemD (Hsero_2923).
7. Uroporphyrinogen III => Coproporphyrinogen III. Uroporphyrinogen III <=> Coproporphyrinogen III + 4 CO2 (R03197, EC 4.1.1.37). Catalysed by uroporphyrinogen decarboxylase: hemE (Hsero_4357).
8. Coproporphyrinogen III => Protoporphyrinogen IX. Coproporphyrinogen III + Oxygen <=> Protoporphyrinogen IX + 2 CO2 + 2 H2O (R03220, EC 1.3.3.3). Catalysed by coproporphyrinogen III oxidase: hemF (Hsero_3559). Alternatively: Coproporphyrinogen III + 2 S-Adenosyl-L-methionine <=> Protoporphyrinogen IX + 2 CO2 + 2 L-Methionine + 2 5'-Deoxyadenosine (R06895, EC 1.3.98.3). Catalysed by oxygen-independent coproporphyrinogen III oxidase: hemN (Hsero_3207).
9. Protoporphyrinogen IX => Protoporphyrin. Protoporphyrinogen IX + 3 Acceptor <=> Protoporphyrin + 3 Reduced acceptor (R12605, EC 1.3.99.-). Catalysed by protoporphyrinogen IX oxidase: Hsero_0591.
10. Protoporphyrin => Heme. Protoporphyrin + Fe2+ <=> Heme + 2 H+ (R00310, EC 4.98.1.1). Catalysed by protoporphyrin/coproporphyrin ferrochelatase: hemH (Hsero_0613).

Cobalamin biosynthesis, cobyrinate a,c-diamide => cobalamin (module M00122, complete in this genome)
1. Cob(II)yrinate a,c diamide => Adenosyl cobyrinate a,c diamide. 2 ATP + 2 Cob(II)yrinate a,c diamide + [Reduced NADPH---hemoprotein reductase] <=> 2 Triphosphate + 2 Adenosyl cobyrinate a,c diamide + [Oxidized NADPH---hemoprotein reductase] (R12184, EC 2.5.1.17). Catalysed by cob(I)alamin adenosyltransferase: Hsero_3830; cob(I)alamin adenosyltransferase: cobA (Hsero_2647).
2. Adenosyl cobyrinate a,c diamide => Adenosyl cobyrinate hexaamide. Adenosyl cobyrinate a,c diamide + 4 L-Glutamine + 4 ATP + 4 H2O <=> Adenosyl cobyrinate hexaamide + 4 L-Glutamate + 4 Orthophosphate + 4 ADP (R05225, EC 6.3.5.10). Catalysed by adenosylcobyric acid synthase: cobQ (Hsero_2641).
3. Adenosyl cobyrinate hexaamide => Adenosyl cobinamide. ATP + Adenosyl cobyrinate hexaamide + (R)-1-Aminopropan-2-ol <=> ADP + Orthophosphate + Adenosyl cobinamide (R07302, EC 6.3.1.10). Catalysed by cobalamin biosynthesis protein CobC: cobC (Hsero_2642); adenosylcobinamide-phosphate synthase: cobD (Hsero_2643), cobD (Hsero_1511).
4. Adenosyl cobinamide => Adenosyl cobinamide phosphate. Adenosyl cobinamide + ATP <=> Adenosyl cobinamide phosphate + ADP (R05221, EC 2.7.1.156). Catalysed by adenosylcobinamide kinase / adenosylcobinamide-phosphate guanylyltransferase: cobP (Hsero_2644). Alternatively: Adenosyl cobinamide + GTP <=> Adenosyl cobinamide phosphate + GDP (R06558, EC 2.7.1.156). Catalysed by adenosylcobinamide kinase / adenosylcobinamide-phosphate guanylyltransferase: cobP.
  Alternative to steps 3-4: Adenosyl cobyrinate hexaamide => Adenosyl cobinamide phosphate. Adenosyl cobyrinate hexaamide + D-1-Aminopropan-2-ol O-phosphate + ATP <=> Adenosyl cobinamide phosphate + ADP + Orthophosphate (R06529, EC 6.3.1.10). Catalysed by cobalamin biosynthesis protein CobC: cobC; adenosylcobinamide-phosphate synthase: cobD.
5. Adenosyl cobinamide phosphate => Adenosine-GDP-cobinamide. Adenosyl cobinamide phosphate + GTP <=> Adenosine-GDP-cobinamide + Diphosphate (R05222, EC 2.7.7.62). Catalysed by adenosylcobinamide kinase / adenosylcobinamide-phosphate guanylyltransferase: cobP.
6. New starting compound: Dimethylbenzimidazole => N1-(5-Phospho-alpha-D-ribosyl)-5,6-dimethylbenzimidazole. Nicotinate D-ribonucleotide + Dimethylbenzimidazole <=> Nicotinate + N1-(5-Phospho-alpha-D-ribosyl)-5,6-dimethylbenzimidazole + H+ (R04148, EC 2.4.2.21). Catalysed by nicotinate-nucleotide--dimethylbenzimidazole phosphoribosyltransferase: cobT (Hsero_1958).
7. N1-(5-Phospho-alpha-D-ribosyl)-5,6-dimethylbenzimidazole => alpha-Ribazole. N1-(5-Phospho-alpha-D-ribosyl)-5,6-dimethylbenzimidazole + H2O <=> alpha-Ribazole + Orthophosphate (R04594, EC 3.1.3.73). Catalysed by alpha-ribazole phosphatase: gpmB (Hsero_1960).
8. Adenosine-GDP-cobinamide + alpha-Ribazole => Cobamide coenzyme. Cobamide coenzyme + GMP <=> Adenosine-GDP-cobinamide + alpha-Ribazole (R05223, EC 2.7.8.26). Catalysed by adenosylcobinamide-GDP ribazoletransferase: cobS (Hsero_1959).

Cobalamin biosynthesis, anaerobic, uroporphyrinogen III => sirohydrochlorin => cobyrinate a,c-diamide (module M00924, partly present)
1. Uroporphyrinogen III => Precorrin 2. 2 S-Adenosyl-L-methionine + Uroporphyrinogen III <=> 2 S-Adenosyl-L-homocysteine + Precorrin 2 (R03194, EC 2.1.1.107). Catalysed by uroporphyrin-III C-methyltransferase: cysG (Hsero_3104); uroporphyrin-III C-methyltransferase: hemX (Hsero_2922).
2. Precorrin 2 => Sirohydrochlorin. Reaction R03947. No gene is listed for this step.
3. Sirohydrochlorin => Cobalt-sirohydrochlorin. Sirohydrochlorin + Cobalt ion <=> Cobalt-sirohydrochlorin + 2 H+ (R05807, EC 4.99.1.3). Catalysed by sirohydrochlorin cobaltochelatase: Hsero_3106.
4. Cobalt-sirohydrochlorin => Cobalt-factor III. Cobalt-sirohydrochlorin + S-Adenosyl-L-methionine <=> Cobalt-factor III + S-Adenosyl-L-homocysteine (R05808, EC 2.1.1.151). Catalysed by precorrin-2/cobalt-factor-2 C20-methyltransferase: cbiL (Hsero_2652).
5. Cobalt-factor III => Cobalt-precorrin 4. Reaction R11580. No gene is listed for this step.
6. Cobalt-precorrin 4 => Cobalt-precorrin 5A. Cobalt-precorrin 4 + S-Adenosyl-L-methionine <=> Cobalt-precorrin 5A + S-Adenosyl-L-homocysteine (R05810, EC 2.1.1.271). Catalysed by precorrin-4/cobalt-precorrin-4 C11-methyltransferase: cbiF (Hsero_2651).
7. Cobalt-precorrin 5A => Cobalt-precorrin 5B. Cobalt-precorrin 5A + H2O <=> Cobalt-precorrin 5B + Acetaldehyde (R07772, EC 3.7.1.12). Catalysed by cobalt-precorrin 5A hydrolase: cbiG (Hsero_2650).
8. Cobalt-precorrin 5B => Cobalt-precorrin 6. Cobalt-precorrin 5B + S-Adenosyl-L-methionine <=> Cobalt-precorrin 6 + S-Adenosyl-L-homocysteine (R07773, EC 2.1.1.195). Catalysed by cobalt-precorrin-5B (C1)-methyltransferase: cbiD (Hsero_2653).
9. Cobalt-precorrin 6 => Cobalt-dihydro-precorrin 6. Reaction R05812. No gene is listed for this step.
10. Cobalt-dihydro-precorrin 6 => Cobalt-precorrin 7. Reaction R07774. No gene is listed for this step.
11. Cobalt-precorrin 7 => Cobalt-precorrin 8. Cobalt-precorrin 7 + S-Adenosyl-L-methionine <=> Cobalt-precorrin 8 + S-Adenosyl-L-homocysteine (R07775, EC 2.1.1.289). Catalysed by cobalt-precorrin-7 (C5)-methyltransferase: cobL (Hsero_2655).
12. Cobalt-precorrin 8 <=> Cobyrinate (R05814, EC 5.4.99.60). Catalysed by precorrin-8X/cobalt-precorrin-8 methylmutase: cobH (Hsero_2654).
13. Cobyrinate => Cob(II)yrinate a,c diamide. Cobyrinate + 2 L-Glutamine + 2 ATP + 2 H2O <=> Cob(II)yrinate a,c diamide + 2 L-Glutamate + 2 ADP + 2 Orthophosphate (R05815, EC 6.3.5.11). Catalysed by cobyrinic acid a,c-diamide synthase: cobB (Hsero_2646).

Further reactions
  Precorrin 2 => Precorrin 3A. S-Adenosyl-L-methionine + Precorrin 2 <=> S-Adenosyl-L-homocysteine + Precorrin 3A + H+ (R03948, EC 2.1.1.130). Catalysed by precorrin-2/cobalt-factor-2 C20-methyltransferase: cbiL.
  Precorrin 4 => Precorrin 5. S-Adenosyl-L-methionine + Precorrin 4 <=> S-Adenosyl-L-homocysteine + Precorrin 5 (R05181, EC 2.1.1.133). Catalysed by precorrin-4/cobalt-precorrin-4 C11-methyltransferase: cbiF.
  Precorrin 8X <=> Hydrogenobyrinate (R05177, EC 5.4.99.61). Catalysed by precorrin-8X/cobalt-precorrin-8 methylmutase: cobH.
  Hydrogenobyrinate => Hydrogenobyrinate a,c diamide. Hydrogenobyrinate + 2 L-Glutamine + 2 ATP + 2 H2O <=> Hydrogenobyrinate a,c diamide + 2 Orthophosphate + 2 L-Glutamate + 2 ADP (R05224, EC 6.3.5.9). Catalysed by cobyrinic acid a,c-diamide synthase: cobB.
  Hydrogenobyrinate a,c diamide => Cob(II)yrinate a,c diamide. Hydrogenobyrinate a,c diamide + Cobalt ion + ATP + H2O <=> Cob(II)yrinate a,c diamide + Orthophosphate + ADP + H+ (R05227, EC 6.6.1.2). Catalysed by cobaltochelatase CobN: cobN (Hsero_2657).
  Coproporphyrin III => Fe-coproporphyrin III. Fe-coproporphyrin III + 2 H+ <=> Coproporphyrin III + Fe2+ (R11329, EC 4.99.1.9). Catalysed by protoporphyrin/coproporphyrin ferrochelatase: hemH.
  Cob(I)yrinate a,c diamide => Adenosyl cobyrinate a,c diamide. Cob(I)yrinate a,c diamide + ATP <=> Adenosyl cobyrinate a,c diamide + Triphosphate (R05220, EC 2.5.1.17). Catalysed by cob(I)alamin adenosyltransferase: Hsero_3830; cob(I)alamin adenosyltransferase: cobA.
  Uroporphyrinogen I => Coproporphyrinogen I. Uroporphyrinogen I <=> Coproporphyrinogen I + 4 CO2 (R04972, EC 4.1.1.37). Catalysed by uroporphyrinogen decarboxylase: hemE.
  Protoporphyrin => Magnesium protoporphyrin. ATP + Protoporphyrin + Magnesium cation + H2O <=> ADP + Orthophosphate + Magnesium protoporphyrin + 2 H+ (R03877, EC 6.6.1.1). Catalysed by magnesium chelatase subunit D: chlI (Hsero_2656).
  Fe2+ => Fe3+. Oxygen + 4 Fe2+ + 4 H+ <=> 4 Fe3+ + 2 H2O (R00078, EC 1.16.3.1). Catalysed by bacterioferritin: bfr (Hsero_0688), bfr (Hsero_1195).
  Heme => Heme O. Heme + H2O + trans,trans-Farnesyl diphosphate <=> Heme O + Diphosphate (R07411, EC 2.5.1.141). Catalysed by heme o synthase: ctaB (Hsero_4152).
  Heme O => Heme A. Heme O + H2O + 2 Acceptor <=> Heme A + 2 Reduced acceptor (R07412, EC 1.17.99.9). Catalysed by heme a synthase: ctaA (Hsero_4153).
  Heme => Biliverdin-IX-delta + Fe2+. Heme + 3 Reduced acceptor + 3 Oxygen <=> Biliverdin-IX-delta + CO + Fe2+ + 3 Acceptor + 3 H2O (R11816, EC 1.14.99.58). Catalysed by heme oxygenase (biliverdin-IX-beta and delta-forming): hemO (Hsero_4544).
  Heme => Biliverdin-IX-beta + Fe2+. Heme + 3 Reduced acceptor + 3 Oxygen <=> Biliverdin-IX-beta + CO + Fe2+ + 3 Acceptor + 3 H2O (R11817, EC 1.14.99.58). Catalysed by heme oxygenase (biliverdin-IX-beta and delta-forming): hemO.
  Cob(I)alamin => Cobamide coenzyme. ATP + Cob(I)alamin <=> Triphosphate + Cobamide coenzyme (R01492, EC 2.5.1.17). Catalysed by cob(I)alamin adenosyltransferase: Hsero_3830; cob(I)alamin adenosyltransferase: cobA.
  Cobinamide => Adenosyl cobinamide. ATP + Cobinamide <=> Triphosphate + Adenosyl cobinamide (R07268, EC 2.5.1.17). Catalysed by cob(I)alamin adenosyltransferase: Hsero_3830; cob(I)alamin adenosyltransferase: cobA.

Modules complete in this genome
  Heme biosynthesis, plants and bacteria, glutamate => heme (M00121)
  Cobalamin biosynthesis, cobyrinate a,c-diamide => cobalamin (M00122)
